D-ribose degradation in Seongchinamella sediminis

Class: Carbohydrate metabolism. Proteins placed by automatic annotation (unreviewed entries).

Member: deoxyribokinase (EC 2.7.1.229). Genes: rbsK (DWB85_10975, A0A3L7E100)
  2-deoxy-D-ribose + ATP = 2-deoxy-D-ribose 5-phosphate + ADP + H(+) [RHEA:30871]
